Urea degradation in Paraburkholderia lacunae

Class: Nitrogen metabolism. Proteins placed by automatic annotation (unreviewed entries).

Sub-pathway: CO(2) and NH(3) from urea (urease route)
Step 1 of 1: urease (EC 3.5.1.5). Genes: ureC (DLM46_28375, A0A370N181), ureB (DLM46_28380, A0A370N194), ureA (DLM46_28385, A0A370N1M8)
  urea + 2 H2O + H(+) = hydrogencarbonate + 2 NH4(+) [RHEA:20557]
